Pathway: Alanine, aspartate and glutamate metabolism - Rhodocyclaceae bacterium Thauera-like
KEGG pathway rbh00250
Organism: Rhodocyclaceae bacterium Thauera-like (Prokaryotes > Bacteria > Betaproteobacteria > unclassified Rhodocyclaceae)
The steps and any description are KEGG's general ones. This genome's genes are matched to them by orthology.
Class: Metabolism > Amino acid metabolism

Reactions
* Succinate semialdehyde => Succinate. Succinate semialdehyde + NAD+ + H2O <=> Succinate + NADH + H+ (R00713, EC 1.2.1.16). Catalysed by succinate-semialdehyde dehydrogenase / glutarate-semialdehyde dehydrogenase: gabD (B4966_06220).
* Succinate semialdehyde => Succinate. Succinate semialdehyde + NADP+ + H2O <=> Succinate + NADPH + H+ (R00714, EC 1.2.1.16, 1.2.1.79). Catalysed by succinate-semialdehyde dehydrogenase / glutarate-semialdehyde dehydrogenase: gabD.
* L-Glutamate <=> Ammonia + 2-Oxoglutarate. L-Glutamate + NADP+ + H2O <=> 2-Oxoglutarate + Ammonia + NADPH + H+ (R00248, EC 1.4.1.13). Catalysed by glutamate synthase (NADPH) large chain: B4966_00785; glutamate synthase (NADPH) small chain: gltD (B4966_00790).
* L-Glutamine + 2-Oxoglutarate => L-Glutamate. 2 L-Glutamate + NADP+ <=> L-Glutamine + 2-Oxoglutarate + NADPH + H+ (R00114, EC 1.4.1.13). Catalysed by glutamate synthase (NADPH) large chain: B4966_00785; glutamate synthase (NADPH) small chain: gltD.
* L-Glutamine => Ammonia + L-Glutamate. L-Glutamine + H2O <=> L-Glutamate + Ammonia (R00256, EC 6.3.5.5). Catalysed by carbamoyl-phosphate synthase large subunit: carB (B4966_04480); carbamoyl-phosphate synthase small subunit: B4966_04475.
* L-Glutamine => Carbamoyl phosphate. 2 ATP + L-Glutamine + HCO3- + H2O <=> 2 ADP + Orthophosphate + L-Glutamate + Carbamoyl phosphate (R00575, EC 6.3.5.5). Catalysed by carbamoyl-phosphate synthase large subunit: carB; carbamoyl-phosphate synthase small subunit: B4966_04475.
* L-Glutamine => D-Glucosamine 6-phosphate. L-Glutamine + D-Fructose 6-phosphate <=> L-Glutamate + D-Glucosamine 6-phosphate (R00768, EC 2.6.1.16). Catalysed by glutamine---fructose-6-phosphate transaminase (isomerizing): B4966_00810.
* L-Glutamine => 5-Phosphoribosylamine. 5-Phosphoribosylamine + Diphosphate + L-Glutamate <=> L-Glutamine + 5-Phospho-alpha-D-ribose 1-diphosphate + H2O (R01072, EC 2.4.2.14). Catalysed by amidophosphoribosyltransferase: B4966_04365.
* (S)-1-Pyrroline-5-carboxylate <=> L-Glutamate. (S)-1-Pyrroline-5-carboxylate + NAD+ + 2 H2O <=> L-Glutamate + NADH + H+ (R00707, EC 1.2.1.88). Catalysed by RHH-type transcriptional regulator, proline utilization regulon repressor / proline dehydrogenase / delta 1-pyrroline-5-carboxylate dehydrogenase: putA (B4966_02950).
* (S)-1-Pyrroline-5-carboxylate <=> L-Glutamate. (S)-1-Pyrroline-5-carboxylate + NADP+ + 2 H2O <=> L-Glutamate + NADPH + H+ (R00708, EC 1.2.1.88). Catalysed by RHH-type transcriptional regulator, proline utilization regulon repressor / proline dehydrogenase / delta 1-pyrroline-5-carboxylate dehydrogenase: putA.
* L-Alanine <=> Pyruvate. L-Alanine + 2-Oxoglutarate <=> Pyruvate + L-Glutamate (R00258, EC 2.6.1.2). Catalysed by alanine-synthesizing transaminase: B4966_05335.
* L-Aspartate => Oxaloacetate. L-Aspartate + H2O + Oxygen <=> Oxaloacetate + Ammonia + Hydrogen peroxide (R00357, EC 1.4.3.16). Catalysed by L-aspartate oxidase: B4966_05895.
* L-Asparagine => L-Aspartate. L-Asparagine + H2O <=> L-Aspartate + Ammonia (R00485, EC 3.5.1.1). Catalysed by L-asparaginase: B4966_00535, ansA (B4966_05730).
* L-Aspartate => Fumarate. L-Aspartate <=> Fumarate + Ammonia (R00490, EC 4.3.1.1). Catalysed by aspartate ammonia-lyase: B4966_00540, aspA (B4966_05725).
* L-Aspartate <=> L-Asparagine. ATP + L-Aspartate + L-Glutamine + H2O <=> AMP + Diphosphate + L-Asparagine + L-Glutamate (R00578, EC 6.3.5.4). Catalysed by asparagine synthase (glutamine-hydrolysing): B4966_13490, B4966_11295, B4966_11350, B4966_14285.
* L-Aspartate => N6-(1,2-Dicarboxyethyl)-AMP. GTP + IMP + L-Aspartate <=> GDP + Orthophosphate + N6-(1,2-Dicarboxyethyl)-AMP (R01135, EC 6.3.4.4). Catalysed by adenylosuccinate synthase: B4966_03085.
* N6-(1,2-Dicarboxyethyl)-AMP => Fumarate. N6-(1,2-Dicarboxyethyl)-AMP <=> Fumarate + AMP (R01083, EC 4.3.2.2). Catalysed by adenylosuccinate lyase: B4966_02880.
* L-Aspartate => N-Carbamoyl-L-aspartate. Carbamoyl phosphate + L-Aspartate <=> Orthophosphate + N-Carbamoyl-L-aspartate (R01397, EC 2.1.3.2). Catalysed by aspartate carbamoyltransferase catalytic subunit: B4966_02570.
* L-Aspartate => N-(L-Arginino)succinate. ATP + L-Citrulline + L-Aspartate <=> AMP + Diphosphate + N-(L-Arginino)succinate (R01954, EC 6.3.4.5). Catalysed by argininosuccinate synthase: B4966_06430.
* N-(L-Arginino)succinate => Fumarate. N-(L-Arginino)succinate <=> Fumarate + L-Arginine (R01086, EC 4.3.2.1). Catalysed by argininosuccinate lyase: B4966_12480.
